Alternate Carbon Metabolism in Moraxella ovis 199 55
Subsystem of EMBL GEMs Moraxella ovis 199 55, a genome-scale metabolic model of Moraxella ovis 199 55. It holds 33 reactions and 23 genes.
The model file names no subsystems; reactions are grouped by the subsystem or pathway that their identifiers have in BiGG, VMH, KEGG or MetaCyc, so a group may be only a fragment of its pathway.

1. Arabinose-5-phosphate isomerase, EC 5.3.1.13
   D-Ribulose 5-phosphate <-> D-Arabinose 5-phosphate  (cytosol)
   Genes: WP_063514995.1

2. N-acetylmuramate 6-phosphate hydrolase, EC 4.2.1.126
   N-acetylmuramate 6-phosphate + H2O -> N-Acetyl-D-glucosamine 6-phosphate + D-Lactate  (cytosol)

3. Aldehyde dehydrogenase (acetaldehyde, NAD), EC 1.2.1.5
   Acetaldehyde + H2O + NAD+ -> Acetate + 2 H+ + NADH  (cytosol)
   Genes: WP_063513578.1 or WP_063513689.1

4. Aldehyde dehydrogenase (acetaldehyde, NADP), EC 1.2.1.5
   Acetaldehyde + H2O + NADP+ -> Acetate + 2 H+ + NADPH  (cytosol)
   Genes: WP_063513689.1

5. Aldehyde dehydrogenase (propanal, NADP)
   H2O + NADP+ + Propanal -> 2 H+ + NADPH + Propionate (n-C3:0)  (cytosol)
   Genes: WP_063513689.1

6. Acetate-CoA ligase (ADP-forming), EC 6.2.1.13
   ATP + CoA + Propionate (n-C3:0) -> ADP + Phosphate + Propanoyl-CoA  (cytosol)

7. 2-methylcitrate synthase, EC 2.3.3.5
   H2O + Oxaloacetate + Propanoyl-CoA -> 2-Methylcitrate + CoA + H+  (cytosol)
   Genes: WP_063513625.1

8. 2-methylcitrate dehydratase, EC 4.2.1.79
   2-Methylcitrate -> Cis-2-Methylaconitate + H2O  (cytosol)

9. 2-methylisocitrate dehydratase, EC 4.2.1.99
   Cis-2-Methylaconitate + H2O <-> Methylisocitrate  (cytosol)
   Genes: WP_063513623.1 or WP_063515019.1

10. Methylisocitrate lyase, EC 4.1.3.30
   Methylisocitrate <-> Pyruvate + Succinate  (cytosol)
   Genes: WP_063513626.1

11. 3-oxoacid CoA-transferase (Succinyl-CoA: 3-methylbutanoate)
   Succinyl-CoA + 3-Methylbutanoic acid <-> Succinate + Isovaleryl-CoA  (cytosol)

12. 4-methyl-2-oxopentaoate dehydrogenase (ferredoxin)
   4-Methyl-2-oxopentanoate + CoA + Ferredoxin (oxidized form 4:2) <-> CO2 + H+ + Isovaleryl-CoA + Ferredoxin (reduced form 4:2)  (cytosol)

13. Propanoyl-CoA: succinate CoA-transferase, EC 2.8.3.1
   Propanoyl-CoA + Succinate -> Propionate (n-C3:0) + Succinyl-CoA  (cytosol)
   Genes: WP_084260729.1

14. Propionate kinase, EC 2.7.2.15
   ADP + Propanoyl phosphate <-> ATP + Propionate (n-C3:0)  (cytosol)
   Genes: WP_063514512.1

15. Phosphate acetyltransferase, EC 2.3.1.8
   Phosphate + Propanoyl-CoA -> CoA + Propanoyl phosphate  (cytosol)
   Genes: WP_063514511.1

16. 3,5-cyclic-nucleotide phosphodiesterase
   H2O + Cyclic diguanosine monophosphate -> H+ + 5-Phosphoguanylyl(3->5)guanosine  (cytosol)
   Genes: WP_046696867.1 or WP_063514860.1

17. Fructose-1-phosphate kinase, EC 2.7.1.56
   ATP + D-Fructose 1-phosphate -> ADP + D-Fructose 1,6-bisphosphate + H+  (cytosol)
   Genes: WP_063514334.1

18. Glycerol-3-phosphate dehydrogenase (NADP), EC 1.1.1.94
   Glycerol 3-phosphate + NADP+ <-> Dihydroxyacetone phosphate + H+ + NADPH  (cytosol)
   Genes: WP_063514111.1

19. Hydroxypyruvate reductase (NADH), EC 1.1.1.81
   H+ + Hydroxypyruvate + NADH -> (R)-Glycerate + NAD+  (cytosol)
   Genes: WP_063513522.1

20. Lactaldehyde dehydrogenase, EC 1.2.1.22
   H2O + L-Lactaldehyde + NAD+ -> 2 H+ + L-Lactate + NADH  (cytosol)
   Genes: WP_063513578.1 or WP_063513689.1

21. Ring 1,2-phenylacetyl-CoA epoxidase (NADPH)
   H+ + NADPH + O2 + Phenylacetyl-CoA -> H2O + NADP+ + Ring 1,2-epoxyphenylacetyl-CoA  (cytosol)

22. Ring 1,2-epoxyphenylacetyl-CoA isomerase (oxepin-CoA forming)
   Ring 1,2-epoxyphenylacetyl-CoA <-> 2-oxepin-2(3H)-ylideneacetyl-CoA  (cytosol)
   Genes: WP_063513387.1

23. Oxepin-CoA hydrolase/ 3-oxo-5,6-dehydrosuberyl-CoA semialdehyde dehydrogenase (NADP+)
   2-oxepin-2(3H)-ylideneacetyl-CoA + 2 H2O + NADP+ -> 3-oxo-5,6-dehydrosuberyl-CoA + 2 H+ + NADPH  (cytosol)

24. 3-oxo-5,6-dehydrosuberyl-CoA thiolase, EC 2.3.1.223
   3-oxo-5,6-dehydrosuberyl-CoA + CoA -> 2,3-dehydroadipyl-CoA + Acetyl-CoA  (cytosol)

25. 2,3-dehydroadipyl-CoA hydratase, EC 4.2.1.17
   2,3-dehydroadipyl-CoA + H2O <-> (3S)-3-Hydroxyadipyl-CoA  (cytosol)
   Genes: WP_063513308.1 or WP_063514508.1

26. 3-hydroxyadipyl-CoA dehydrogenase (NAD+), EC 1.1.1.35
   (3S)-3-Hydroxyadipyl-CoA + NAD+ <-> H+ + NADH + 3-Oxoadipyl-CoA  (cytosol)
   Genes: WP_084260648.1

27. Phosphoglycolate phosphatase, EC 3.1.3.18
   2-Phosphoglycolate + H2O -> Glycolate + Phosphate  (cytosol)
   Genes: WP_063513526.1

28. Phosphoglucomutase, EC 5.4.2.5
   D-Glucose 1-phosphate <-> D-Glucose 6-phosphate  (cytosol)
   Genes: WP_063514810.1

29. Phosphomannomutase, EC 5.4.2.8
   D-Mannose 1-phosphate <-> D-Mannose 6-phosphate  (cytosol)
   Genes: WP_063514810.1

30. Phosphopentomutase, EC 5.4.2, 5.4.2.2, 5.4.2.7
   Alpha-D-Ribose 1-phosphate <-> Alpha-D-Ribose 5-phosphate  (cytosol)
   Genes: WP_063514810.1

31. Taurine dioxygenase, EC 1.14.11.17
   2-Oxoglutarate + O2 + Taurine -> Aminoacetaldehyde + CO2 + H+ + Sulfite + Succinate  (cytosol)
   Genes: WP_063514721.1

32. Formyl-CoA Transferase, EC 2.8.3.16
   Formyl-CoA + Oxalate <-> Formate + Oxalyl-CoA  (cytosol)
   Genes: WP_063514813.1

33. Oxalyl-CoA decarboxylase, EC 4.1.1.8
   H+ + Oxalyl-CoA -> CO2 + Formyl-CoA  (cytosol)